AGORA2 Phocaeicola abscessus CCUG 55929: Cholesterol metabolism
Organism: Phocaeicola abscessus CCUG 55929
4 reactions and 3 genes.
Reactions are grouped by the subsystem they have in other AGORA2 strains.

reaction | equation | compartment | EC | gene rule | PMID
DMATT: Dimethylallyltranstransferase | Dimethylallyl diphosphate + Isopentenyl diphosphate -> Geranyl diphosphate + Diphosphate | cytoplasm | 2.5.1.1 | BN102_RS06625 and unknown genes | -
GRTT: Geranyltranstransferase | Geranyl diphosphate + Isopentenyl diphosphate -> Farnesyl diphosphate + Diphosphate | cytoplasm | 2.5.1.10 | unknown genes and BN102_RS06625 | -
FRTT: Farnesyltranstransferase | Farnesyl diphosphate + Isopentenyl diphosphate -> 2-trans,6-trans,10-trans-geranylgeranyl diphosphate(3-) + Diphosphate | cytoplasm | 2.5.1.29 | BN102_RS06625 | -
FT: Farnesyltranstransferase (Trans, Trans, Cis-Geranylgeranyl Diphosphate-Generating) | Farnesyl diphosphate + Isopentenyl diphosphate -> Diphosphate + trans,trans,cis-Geranylgeranyl diphosphate | cytoplasm | 2.5.1.- | BN102_RS00820 or BN102_RS01790 | -